One subsystem of EMBL GEMs Rubrivivax gelatinosus IL144, a genome-scale metabolic model of Rubrivivax gelatinosus IL144: 67 reactions and 70 genes.
The model file names no subsystems; reactions are grouped by the subsystem or pathway that their identifiers have in BiGG, VMH, KEGG or MetaCyc, so a group may be only a fragment of its pathway.

- 3'-AMP [extracellular space] + H+ [extracellular space] <-> H+ [cytosol] + 3'-AMP [cytosol]. 3  AMP transport inout via proton symport, no gene assigned.
- 3'-cmp [extracellular space] + H+ [extracellular space] <-> H+ [cytosol] + 3'-cmp [cytosol]. 3  CMP transport in via proton symport, no gene assigned.
- 3'-GMP [extracellular space] + H+ [extracellular space] <-> H+ [cytosol] + 3'-GMP [cytosol]. Guanosine 3  phsophate transport inout via proton symport, no gene assigned.
- 3'-UMP [extracellular space] + H+ [extracellular space] <-> H+ [cytosol] + 3'-UMP [cytosol]. 3  UMP transport in via proton symport, no gene assigned.
- 5-Methylthio-D-ribose [extracellular space] + H+ [extracellular space] <-> 5-Methylthio-D-ribose [cytosol] + H+ [cytosol]. 5 Methylthio D ribose transport inout via proton symport, no gene assigned.
- L-Arabinose [extracellular space] + H+ [extracellular space] <-> L-Arabinose [cytosol] + H+ [cytosol]. L-arabinose transport via proton symport, encoded by WP_043783748.1.
- ATP [cytosol] + H2O [cytosol] + L-Aspartate [extracellular space] -> ADP [cytosol] + L-Aspartate [cytosol] + H+ [cytosol] + Phosphate [cytosol]. L-aspartate transport via ABC system (EC 3.6.3.21), encoded by WP_014426275.1 and WP_014427145.1 and WP_014427146.1 and WP_014427147.1.
- ATP [cytosol] + H2O [cytosol] + Butanesulfonate [extracellular space] -> ADP [cytosol] + H+ [cytosol] + Phosphate [cytosol] + Butanesulfonate [cytosol]. Butanesulfonate transport via ABC system, no gene assigned.
- ATP [cytosol] + Cadmium [cytosol] + H2O [cytosol] -> ADP [cytosol] + H+ [cytosol] + Phosphate [cytosol] + Cadmium [extracellular space]. Cadmium transport out via ABC system (EC 3.6.3.46), encoded by WP_014429263.1.
- Cadmium [cytosol] + H+ [extracellular space] + Potassium [extracellular space] -> H+ [cytosol] + Potassium [cytosol] + Cadmium [extracellular space]. Cadminum transport out via antiport, encoded by WP_014427240.1.
- Acetate [cytosol] + Citrate [extracellular space] -> Citrate [cytosol] + Acetate [extracellular space]. Citrate transport via acetate antiport, encoded by WP_043784012.1.
- Coenzyme A [extracellular space] <-> Coenzyme A [cytosol]. COAt, no gene assigned.
- Co2+ [cytosol] <-> Co2+ [extracellular space]. Cobalt (Co+2) transport via diffusion (extracellular to cytoplasm), encoded by WP_014430266.1 or WP_014430600.1.
- H+ [extracellular space] + Chromate [cytosol] -> H+ [cytosol] + Chromate [extracellular space]. Chromate transport out via proton antiport, encoded by WP_014429150.1.
- ATP [cytosol] + Cu2+ [cytosol] + H2O [cytosol] -> ADP [cytosol] + H+ [cytosol] + Phosphate [cytosol] + Cu2+ [extracellular space]. Copper export via ATPase (EC 3.6.3.4), encoded by WP_014429816.1.
- Dihydroxyacetone [extracellular space] <-> Dihydroxyacetone [cytosol]. Dihydroxyacetone transport via facilitated diffusion, no gene assigned.
- H+ [extracellular space] + D-Serine [extracellular space] <-> H+ [cytosol] + D-Serine [cytosol]. D-serine transport via proton symport, no gene assigned.
- Ethanolamine [extracellular space] + H+ [extracellular space] -> Ethanolamine [cytosol] + H+ [cytosol]. Ethanolamine transport inout via proton symport, encoded by WP_014430723.1.
- ATP [cytosol] + H2O [cytosol] + Ethanesulfonate [extracellular space] -> ADP [cytosol] + H+ [cytosol] + Phosphate [cytosol] + Ethanesulfonate [cytosol]. Ethanesulfonate transport via ABC system, no gene assigned.
- ATP [cytosol] + H2O [cytosol] + Fe2+ [extracellular space] -> ADP [cytosol] + Fe2+ [cytosol] + H+ [cytosol] + Phosphate [cytosol]. Iron (II) transport via ABC system, encoded by WP_014430438.1.
- H+ [extracellular space] + Folate [extracellular space] <-> H+ [cytosol] + Folate [cytosol]. Folate transport via proton simport, no gene assigned.
- Phosphoenolpyruvate [cytosol] + D-Fructose [extracellular space] -> D-Fructose 1-phosphate [cytosol] + Pyruvate [cytosol]. D-fructose transport via PEP:Pyr PTS, encoded by WP_014430693.1 or (WP_014427820.1 and WP_014427822.1).
- D-Fructose [periplasm] + H+ [periplasm] -> D-Fructose [cytosol] + H+ [cytosol]. D-fructose transport in via proton symport (periplasm), no gene assigned.
- D-Galactose [extracellular space] + H+ [extracellular space] -> D-Galactose [cytosol] + H+ [cytosol]. D galactose transport in via proton symport, encoded by WP_043783748.1.
- D-Galacturonate [extracellular space] + H+ [extracellular space] <-> D-Galacturonate [cytosol] + H+ [cytosol]. D-galacturonate transport via proton symport, reversible, encoded by WP_052310965.1.
- D-Gluconate [extracellular space] + H+ [extracellular space] <-> D-Gluconate [cytosol] + H+ [cytosol]. D-gluconate transport via proton symport, reversible, encoded by WP_014427678.1.
- D-Glucuronate [extracellular space] + H+ [extracellular space] <-> D-Glucuronate [cytosol] + H+ [cytosol]. D-glucuronate transport via proton symport, reversible, encoded by WP_014426769.1 or WP_052310965.1.
- ATP [cytosol] + H2O [cytosol] + L-Glutamate [extracellular space] -> ADP [cytosol] + L-Glutamate [cytosol] + H+ [cytosol] + Phosphate [cytosol]. L-glutamate transport via ABC system (EC 3.6.3.21), encoded by (WP_014427700.1 and WP_014428753.1) or (WP_014426275.1 and WP_014427145.1 and WP_014427146.1 and WP_014427147.1).
- Glycine betaine [extracellular space] + H+ [extracellular space] <-> Glycine betaine [cytosol] + H+ [cytosol]. Glycine betaine transport via proton symport, reversible, encoded by WP_014429631.1.
- ATP [cytosol] + H2O [cytosol] + Glycerol 3-phosphate [extracellular space] -> ADP [cytosol] + Glycerol 3-phosphate [cytosol] + H+ [cytosol] + Phosphate [cytosol]. Sn-Glycerol 3-phosphate transport via ABC system (EC 3.6.3.20), encoded by WP_014427272.1 and WP_014427273.1 and WP_014427274.1 and WP_043784739.1.
- H+ [periplasm] + Hexadecanoate (n-C16:0) [periplasm] -> H+ [cytosol] + Hexadecanoate (n-C16:0) [cytosol]. Hexadecanoate transport via proton symport, encoded by WP_014427749.1.
- ATP [cytosol] + H2O [cytosol] + Hexanesulfonate [extracellular space] -> ADP [cytosol] + H+ [cytosol] + Phosphate [cytosol] + Hexanesulfonate [cytosol]. Hexanesulfonate transport via ABC system, no gene assigned.
- Indole 3 acetaldehyde [cytosol] <-> Indole 3 acetaldehyde [extracellular space]. Indoleacetaldehyde transport  extracellular, no gene assigned.
- ATP [cytosol] + H2O [cytosol] + Isethionate [extracellular space] -> ADP [cytosol] + H+ [cytosol] + Phosphate [cytosol] + Isethionate [cytosol]. Isethionate transport via ABC system, no gene assigned.
- ATP [cytosol] + H2O [cytosol] + Potassium [extracellular space] -> ADP [cytosol] + H+ [cytosol] + Potassium [cytosol] + Phosphate [cytosol]. Potassium ABC transporter (EC 3.6.3.12), encoded by WP_014428274.1 and WP_014428275.1 and WP_081528231.1.
- ATP [cytosol] + H2O [cytosol] + L-Leucine [extracellular space] -> ADP [cytosol] + H+ [cytosol] + L-Leucine [cytosol] + Phosphate [cytosol]. L-leucine transport via ABC system, encoded by WP_014426535.1 and WP_014429606.1 and WP_014429607.1 and WP_014429608.1 and WP_050985499.1.
- L-Lactate [cytosol] + H+ [extracellular space] -> H+ [cytosol] + L-Lactate [extracellular space]. L LACt3, encoded by WP_014428422.1.
- ATP [cytosol] + H2O [cytosol] + Maltose [extracellular space] -> ADP [cytosol] + H+ [cytosol] + Maltose [cytosol] + Phosphate [cytosol]. Maltose transport via ABC system (EC 3.6.3.19), encoded by WP_014426491.1 and WP_014426495.1 and WP_014426496.1 and WP_014426497.1 and WP_014426498.1.
- ATP [cytosol] + H2O [cytosol] + Maltohexaose [extracellular space] -> ADP [cytosol] + H+ [cytosol] + Maltohexaose [cytosol] + Phosphate [cytosol]. Maltohexaose transport via ABC system, encoded by WP_014426491.1 and WP_014426495.1 and WP_014426496.1 and WP_014426497.1 and WP_014426498.1.
- ATP [cytosol] + H2O [cytosol] + Maltotriose [extracellular space] -> ADP [cytosol] + H+ [cytosol] + Maltotriose [cytosol] + Phosphate [cytosol]. Maltotriose transport via ABC system (EC 3.6.3), encoded by WP_014426491.1 and WP_014426495.1 and WP_014426496.1 and WP_014426497.1 and WP_014426498.1.
- H+ [extracellular space] + D-Mannose 1-phosphate [extracellular space] <-> H+ [cytosol] + D-Mannose 1-phosphate [cytosol]. MAN1P transport inout via proton symport, no gene assigned.
- ATP [cytosol] + H2O [cytosol] + L-Methionine [extracellular space] -> ADP [cytosol] + H+ [cytosol] + L-Methionine [cytosol] + Phosphate [cytosol]. L-methionine transport via ABC system, encoded by WP_014429126.1 and WP_014429287.1 and WP_014429288.1.
- Magnesium [extracellular space] -> Magnesium [cytosol]. Magnesium transport in/out via permease (no H+), encoded by WP_014430266.1 or WP_014430600.1.
- ATP [cytosol] + H2O [cytosol] + Nickel [extracellular space] -> ADP [cytosol] + H+ [cytosol] + Nickel [cytosol] + Phosphate [cytosol]. Nickel transport via ABC system (EC 3.6.3.24), encoded by WP_014429129.1 or (WP_014429129.1 and WP_014429287.1).
- H+ [periplasm] + Undecaprenyl diphosphate galactose-rhamnose-mannose-abequose-acetyl [cytosol] -> H+ [cytosol] + Undecaprenyl diphosphate galactose-rhamnose-mannose-abequose-acetyl [periplasm]. O-antigen unit (O5) translocase, no gene assigned.
- Undecaprenyl diphosphate galactose-rhamnose-mannose-abequose-acetyl [periplasm] -> Undecaprenyl diphosphate galactose-rhamnose-mannose-abequose-acetyl [extracellular space]. O-antigen unit (O5) translocase, no gene assigned.
- H+ [periplasm] + Octadecanoate (n-C18:0) [periplasm] -> H+ [cytosol] + Octadecanoate (n-C18:0) [cytosol]. Octadecanoate transport via proton symport, encoded by WP_014427047.1.
- H+ [periplasm] + Octadecenoate (n-C18:1) [periplasm] -> H+ [cytosol] + Octadecenoate (n-C18:1) [cytosol]. Octadecenoate transport via proton symport, encoded by WP_014427047.1.
- Phthiocerol dimycocerosate A (Mtb) [cytosol] -> Phthiocerol dimycocerosate A (Mtb) [extracellular space]. Pdima translocase, no gene assigned.
- ATP [cytosol] + H2O [cytosol] + Phosphate [extracellular space] -> ADP [cytosol] + H+ [cytosol] + 2 Phosphate [cytosol]. Phosphate transport via ABC system (EC 3.6.3.27), encoded by WP_014429517.1 and WP_014429518.1 and WP_014429519.1 and WP_043784190.1.
- ATP [cytosol] + H2O [cytosol] + Putrescine [extracellular space] -> ADP [cytosol] + H+ [cytosol] + Phosphate [cytosol] + Putrescine [cytosol]. Putrescine transport via ABC system (EC 3.6.3.31), encoded by WP_014426270.1 and WP_014428829.1 and WP_014428831.1 and WP_043784069.1.
- 3 H+ [cytosol] + Nicotinamide adenine dinucleotide [cytosol] + Ferredoxin (reduced form 4:2) [cytosol] -> Nicotinamide adenine dinucleotide - reduced [cytosol] + 2 H+ [extracellular space] + Ferredoxin (oxidized form 4:2) [cytosol]. Ferredoxin:NAD oxidoreductase ( 2 protons traslocation), encoded by WP_014428300.1 and WP_014428302.1 and WP_014428303.1 and WP_014428304.1 and WP_014428305.1 and WP_014428306.1.
- H+ [extracellular space] + L-Serine [extracellular space] <-> H+ [cytosol] + L-Serine [cytosol]. L serine reversible transport via proton symport, encoded by WP_014426929.1.
- H+ [extracellular space] + Shikimate [extracellular space] <-> H+ [cytosol] + Shikimate [cytosol]. SKMt2, encoded by WP_014430515.1.
- H+ [extracellular space] + Sulfate [extracellular space] -> H+ [cytosol] + Sulfate [cytosol]. Sulfate transport in via proton symport, encoded by WP_014429870.1 or WP_014429976.1.
- Sulfur [extracellular space] <-> Sulfur [cytosol]. Sulfur diffusion, spontaneous (no gene).
- ATP [cytosol] + H2O [cytosol] + Sulfoacetate [extracellular space] -> ADP [cytosol] + H+ [cytosol] + Phosphate [cytosol] + Sulfoacetate [cytosol]. Sulfoacetate transport via ABC system, no gene assigned.
- H+ [extracellular space] + Thymine [extracellular space] <-> H+ [cytosol] + Thymine [cytosol]. Thymine transport inout via proton symport, no gene assigned.
- H+ [extracellular space] + Uracil [extracellular space] -> H+ [cytosol] + Uracil [cytosol]. Uracil transport in via proton symport, encoded by WP_014426360.1.
- H+ [extracellular space] + D-Xylose [extracellular space] -> H+ [cytosol] + D-Xylose [cytosol]. D-xylose transport in via proton symport, encoded by WP_043783748.1.
- Zinc [cytosol] + H+ [extracellular space] + Potassium [extracellular space] -> H+ [cytosol] + Potassium [cytosol] + Zinc [extracellular space]. Zinc transport out via antiport, encoded by WP_014427240.1.
- ATP [cytosol] + Calcium [cytosol] + H2O [cytosol] -> ADP [cytosol] + H+ [cytosol] + Phosphate [cytosol] + Calcium [extracellular space]. Calcium efflux  via ABC system (EC 3.6.3, 3.6.3.8), encoded by WP_014428395.1.
- Calcium [extracellular space] + Citrate [extracellular space] + H+ [extracellular space] -> Calcium [cytosol] + Citrate [cytosol] + H+ [cytosol]. Citrate transport in via Ca complex, encoded by WP_014426374.1.
- Formate [extracellular space] + H+ [extracellular space] -> Formate [cytosol] + H+ [cytosol]. Formate transport in via proton symport, encoded by WP_014427958.1.
- Formate [cytosol] -> Formate [extracellular space]. Formate transport via diffusion, encoded by WP_014427958.1.
- Nitrate [cytosol] + H+ [extracellular space] -> H+ [cytosol] + Nitrate [extracellular space]. Nitrate transport in via proton symport, no gene assigned.
- Nitrite [cytosol] + Nitrate [extracellular space] -> Nitrate [cytosol] + Nitrite [extracellular space]. Nitrate transport in via nitrite antiport, encoded by WP_014429440.1.

Subsystem: Transport